UDP-N-acetyl-alpha-D-glucosamine biosynthesis in Neoaquamicrobium microcysteis

Class: Nucleotide-sugar biosynthesis. Proteins placed by automatic annotation (unreviewed entries).

Sub-pathway: UDP-N-acetyl-alpha-D-glucosamine from N-acetyl-alpha-D-glucosamine 1-phosphate
Step 1 of 1: UDP-N-acetylglucosamine diphosphorylase (EC 2.7.7.23); glucosamine-1-phosphate N-acetyltransferase (EC 2.3.1.157). Genes: glmU (FY036_02790, A0A5D4H3H5)
  N-acetyl-alpha-D-glucosamine 1-phosphate + UTP + H(+) = UDP-N-acetyl-alpha-D-glucosamine + diphosphate [RHEA:13509]
  alpha-D-glucosamine 1-phosphate + acetyl-CoA = N-acetyl-alpha-D-glucosamine 1-phosphate + CoA + H(+) [RHEA:13725]
